# Mannose type O-glycan biosynthesis - Nakamurella sp. PAMC28650
KEGG pathway naka00515
Organism: Nakamurella sp. PAMC28650 (Prokaryotes > Bacteria > Actinomycetota > Nakamurella)
Projected from a reference pathway through KEGG orthologs, so not all of it need apply to this organism.
Class: Metabolism > Glycan biosynthesis and metabolism

Reactions:
  Dolichyl phosphate D-mannose + [Protein]-L-serine => (Man)1 (Ser/Thr)1. Dolichyl phosphate D-mannose + [Protein]-L-serine <=> Dolichyl phosphate + G13027 (R07620, EC 2.4.1.109). Catalysed by dolichyl-phosphate-mannose-protein mannosyltransferase: H7F38_23670.
